Organism: Aspergillus glaucus CBS 516.65. Proteins placed by automatic annotation (unreviewed entries).

Sub-pathway: acetoacetyl-CoA from succinyl-CoA
Step 1 of 1: 3-oxoacid CoA-transferase (EC 2.8.3.5). Genes: ASPGLDRAFT_133121 (A0A1L9VAZ0), ASPGLDRAFT_27104 (A0A1L9VG50), ASPGLDRAFT_166700 (A0A1L9VRD2)
  a 3-oxo acid + succinyl-CoA = a 3-oxoacyl-CoA + succinate [RHEA:24564]

Pathway: succinyl-CoA degradation (ketone metabolism) in Aspergillus glaucus CBS 516.65.
